Organism: Miscanthus sinensis
Source: MapMan bin assignment (PLAZA 5.0)

NdhA-specific mRNA splicing factor (1):
Misin08G055200

Factor (2):
Misin11G227100, Misin12G240500

Factor (1):
Misin11G146900

Cpn60 chaperonin heterodimer (11):
Misin04G124100, Misin16G001700, MisinT361600, MisinT057300, Misin16G103700, Misin02G415600, Misin19G012700, Misin03G122900, Misin07G338000, Misin18G018700, Misin17G112500

Factor (2):
Misin01G512000, Misin02G489300

Factor (2):
Misin03G136600, Misin04G153300

Factor (2):
Misin03G168700, MisinT533900

Factor (4):
Misin05G280000 Misin04G085400 Misin06G271200 Misin03G073500

Factor (2):
Misin01G084900, Misin02G065500

Factor (2):
Misin05G217800, Misin06G216900

Factor (2):
Misin02G362200, Misin01G371700

MapMan bin: Photosynthesis > photophosphorylation > chlororespiration > NADH dehydrogenase-like (NDH) complex > assembly and maintenance
Identifier: 1.1.8.1.6
Parent bin: Photosynthesis > photophosphorylation > chlororespiration > NADH dehydrogenase-like (NDH) complex
Child terms with annotated genes: Photosynthesis > photophosphorylation > chlororespiration > NADH dehydrogenase-like (NDH) complex > assembly and maintenance > ndhA-specific mRNA splicing factor (1); Photosynthesis > photophosphorylation > chlororespiration > NADH dehydrogenase-like (NDH) complex > assembly and maintenance > assembly factor (CRR9) (2); Photosynthesis > photophosphorylation > chlororespiration > NADH dehydrogenase-like (NDH) complex > assembly and maintenance > assembly factor (PQL3) (1); Photosynthesis > photophosphorylation > chlororespiration > NADH dehydrogenase-like (NDH) complex > assembly and maintenance > Cpn60 chaperonin heterodimer (11); Photosynthesis > photophosphorylation > chlororespiration > NADH dehydrogenase-like (NDH) complex > assembly and maintenance > assembly factor (CRR1) (2); Photosynthesis > photophosphorylation > chlororespiration > NADH dehydrogenase-like (NDH) complex > assembly and maintenance > assembly factor (CRR3) (2); Photosynthesis > photophosphorylation > chlororespiration > NADH dehydrogenase-like (NDH) complex > assembly and maintenance > assembly factor (CRR6) (2); Photosynthesis > photophosphorylation > chlororespiration > NADH dehydrogenase-like (NDH) complex > assembly and maintenance > assembly factor (CRR7) (4); Photosynthesis > photophosphorylation > chlororespiration > NADH dehydrogenase-like (NDH) complex > assembly and maintenance > assembly factor (NDF5) (2); Photosynthesis > photophosphorylation > chlororespiration > NADH dehydrogenase-like (NDH) complex > assembly and maintenance > assembly factor (CRR41) (2); Photosynthesis > photophosphorylation > chlororespiration > NADH dehydrogenase-like (NDH) complex > assembly and maintenance > assembly factor (CRR42) (2)
